Chromatin organisation > nucleosome remodeling > ISWI chromatin remodeling complexes > ISWI-CDD complex > component DDW
Erigeron canadensis, MapMan bin assignment (PLAZA 5.0)

Identifier: 12.4.2.4.2
Parent bin: Chromatin organisation > nucleosome remodeling > ISWI chromatin remodeling complexes > ISWI-CDD complex

Genes assigned to this bin (1):
- ECA233G5772
